AMP biosynthesis via salvage pathway in Cordyceps militaris CM01

Class: Purine metabolism. Proteins placed by automatic annotation (unreviewed entries).

Sub-pathway: AMP from adenine
Step 1 of 1: adenine phosphoribosyltransferase (EC 2.4.2.7). Genes: CCM_00088 (G3J761)
  AMP + diphosphate = 5-phospho-alpha-D-ribose 1-diphosphate + adenine [RHEA:16609]

Sub-pathway: AMP from adenosine
Step 1 of 1: adenosine kinase (EC 2.7.1.20). Genes: CCM_02716 (G3JBD8)
  adenosine + ATP = AMP + ADP + H(+) [RHEA:20824]
